Dimethylallyl diphosphate biosynthesis in Putridiphycobacter roseus

Class: Isoprenoid biosynthesis. Proteins placed by automatic annotation (unreviewed entries).

Other members. Genes: DNU06_16725 (A0A2W1MUF0)
